L-histidine biosynthesis in Marinobacterium aestuarii

Class: Amino-acid biosynthesis. Proteins placed by automatic annotation (unreviewed entries).

Sub-pathway: L-histidine from 5-phospho-alpha-D-ribose 1-diphosphate
Step 1 of 9: ATP phosphoribosyltransferase (EC 2.4.2.17). Genes: hisG (A8C75_05850, A0A1A9EX01)
  1-(5-phospho-beta-D-ribosyl)-ATP + diphosphate = 5-phospho-alpha-D-ribose 1-diphosphate + ATP [RHEA:18473]
Step 2 of 9: phosphoribosyl-ATP diphosphatase (EC 3.6.1.31). Genes: hisE (A8C75_22365, A0A1A9F5B0)
  1-(5-phospho-beta-D-ribosyl)-ATP + H2O = 1-(5-phospho-beta-D-ribosyl)-5'-AMP + diphosphate + H(+) [RHEA:22828]
Step 3 of 9: phosphoribosyl-AMP cyclohydrolase (EC 3.5.4.19); phosphoribosyl-ATP diphosphatase (EC 3.6.1.31). Genes: hisI (A8C75_22370, A0A1A9F4P2)
  1-(5-phospho-beta-D-ribosyl)-5'-AMP + H2O = 1-(5-phospho-beta-D-ribosyl)-5-[(5-phospho-beta-D-ribosylamino)methylideneamino]imidazole-4-carboxamide [RHEA:20049]
  1-(5-phospho-beta-D-ribosyl)-ATP + H2O = 1-(5-phospho-beta-D-ribosyl)-5'-AMP + diphosphate + H(+) [RHEA:22828]
Step 4 of 9: 1-(5-phosphoribosyl)-5-[(5-phosphoribosylamino)methylideneamino]imidazole-4-carboxamide isomerase (EC 5.3.1.16). Genes: hisA (A8C75_00725, A0A1A9EUA3)
  1-(5-phospho-beta-D-ribosyl)-5-[(5-phospho-beta-D-ribosylamino)methylideneamino]imidazole-4-carboxamide = 5-[(5-phospho-1-deoxy-D-ribulos-1-ylimino)methylamino]-1-(5-phospho-beta-D-ribosyl)imidazole-4-carboxamide [RHEA:15469]
Step 5 of 9: imidazole glycerol-phosphate synthase (EC 4.3.2.10). Genes: hisF (A8C75_00720, A0A1A9ETL6)
  5-[(5-phospho-1-deoxy-D-ribulos-1-ylimino)methylamino]-1-(5-phospho-beta-D-ribosyl)imidazole-4-carboxamide + L-glutamine = D-erythro-1-(imidazol-4-yl)glycerol 3-phosphate + 5-amino-1-(5-phospho-beta-D-ribosyl)imidazole-4-carboxamide + L-glutamate + H(+) [RHEA:24793]
Step 5 of 9: imidazole glycerol-phosphate synthase (EC 4.3.2.10); glutaminase (EC 3.5.1.2). Genes: hisH (A8C75_00730, A0A1A9ESH2)
  5-[(5-phospho-1-deoxy-D-ribulos-1-ylimino)methylamino]-1-(5-phospho-beta-D-ribosyl)imidazole-4-carboxamide + L-glutamine = D-erythro-1-(imidazol-4-yl)glycerol 3-phosphate + 5-amino-1-(5-phospho-beta-D-ribosyl)imidazole-4-carboxamide + L-glutamate + H(+) [RHEA:24793]
  L-glutamine + H2O = L-glutamate + NH4(+) [RHEA:15889]
Step 6 of 9: imidazoleglycerol-phosphate dehydratase (EC 4.2.1.19). Genes: hisB (A8C75_00735, A0A1A9ETA5)
  D-erythro-1-(imidazol-4-yl)glycerol 3-phosphate = 3-(imidazol-4-yl)-2-oxopropyl phosphate + H2O [RHEA:11040]
Step 7 of 9: histidinol-phosphate transaminase (EC 2.6.1.9). Genes: hisC (A8C75_05010, A0A1A9EVI0), hisC (A8C75_07605, A0A1A9EWS4)
  L-histidinol phosphate + 2-oxoglutarate = 3-(imidazol-4-yl)-2-oxopropyl phosphate + L-glutamate [RHEA:23744]
Step 9 of 9: histidinol dehydrogenase (EC 1.1.1.23). Genes: hisD (A8C75_05855, A0A1A9EV68)
  L-histidinol + 2 NAD(+) + H2O = L-histidine + 2 NADH + 3 H(+) [RHEA:20641]

Not placed at a step:
Other members. Genes: hisZ (A8C75_17460, A0A1A9F263)
